# Galactose metabolism - Kyrpidia tusciae
KEGG pathway bts00052
Organism: Kyrpidia tusciae (Prokaryotes > Bacteria > Bacilli > Kyrpidia)
Derived from the reference map by orthology, which does not show that the pathway is active here.
Class: Metabolism > Carbohydrate metabolism

Galactose degradation, Leloir pathway, galactose => alpha-D-glucose-1P (module M00632, partly present):
Step 1: D-Galactose => alpha-D-Galactose. Reaction R10619. No gene is listed for this step.
Step 2: alpha-D-Galactose => alpha-D-Galactose 1-phosphate. Reaction R01092. No gene is listed for this step.
Step 3: alpha-D-Galactose 1-phosphate + UDP-glucose <=> UDP-alpha-D-galactose + D-Glucose 1-phosphate. UDP-glucose + alpha-D-Galactose 1-phosphate <=> D-Glucose 1-phosphate + UDP-alpha-D-galactose (R00955, EC 2.7.7.12). Catalysed by UDPglucose--hexose-1-phosphate uridylyltransferase: Btus_1972, Btus_1408.
Step 4: UDP-alpha-D-galactose <=> UDP-glucose. UDP-glucose <=> UDP-alpha-D-galactose (R00291, EC 5.1.3.2). Catalysed by UDP-glucose 4-epimerase: Btus_0879, Btus_0860.

Further reactions:
  D-Tagatose 6-phosphate <=> D-Tagatose 1,6-bisphosphate. D-Tagatose 6-phosphate + ATP <=> D-Tagatose 1,6-bisphosphate + ADP (R03236, EC 2.7.1.11). Catalysed by 6-phosphofructokinase 1: Btus_2431.
  D-Tagatose 6-phosphate <=> D-Tagatose 1,6-bisphosphate. CTP + D-Tagatose 6-phosphate <=> CDP + D-Tagatose 1,6-bisphosphate (R03237, EC 2.7.1.11). Catalysed by 6-phosphofructokinase 1: Btus_2431.
  D-Tagatose 6-phosphate <=> D-Tagatose 1,6-bisphosphate. UTP + D-Tagatose 6-phosphate <=> UDP + D-Tagatose 1,6-bisphosphate (R03238, EC 2.7.1.11). Catalysed by 6-phosphofructokinase 1: Btus_2431.
  D-Tagatose 6-phosphate <=> D-Tagatose 1,6-bisphosphate. ITP + D-Tagatose 6-phosphate <=> IDP + D-Tagatose 1,6-bisphosphate (R03239, EC 2.7.1.11). Catalysed by 6-phosphofructokinase 1: Btus_2431.
  alpha-D-Glucose <=> alpha-D-Glucose 6-phosphate. ATP + alpha-D-Glucose <=> ADP + alpha-D-Glucose 6-phosphate (R01786, EC 2.7.1.2). Catalysed by glucokinase: Btus_2420.
  D-Glucose 1-phosphate <=> UDP-glucose. UTP + D-Glucose 1-phosphate <=> Diphosphate + UDP-glucose (R00289, EC 2.7.7.9). Catalysed by UTP--glucose-1-phosphate uridylyltransferase: Btus_0827.
  D-Glucose 1-phosphate <=> alpha-D-Glucose 6-phosphate (R00959, EC 5.4.2.2). Catalysed by phosphoglucomutase: Btus_1356.
